Organism: Talaromyces atroroseus. Proteins placed by automatic annotation (unreviewed entries).

Sub-pathway: D-ribose 5-phosphate from beta-D-ribopyranose
Step 2 of 2: ribokinase (EC 2.7.1.15). Genes: UA08_00542 (A0A225B873)
  D-ribose + ATP = D-ribose 5-phosphate + ADP + H(+) [RHEA:13697]

Pathway: D-ribose degradation (carbohydrate metabolism) in Talaromyces atroroseus.
